# Redox homeostasis > thiol-based redox regulation > thioredoxin reductase activities

Organism: Amborella trichopoda
Source: MapMan bin assignment (PLAZA 5.0)

Redox homeostasis > thiol-based redox regulation > thioredoxin reductase activities > NADPH-dependent thioredoxin reductase (2):
- ATR0320G039
- ATR0605G033

Redox homeostasis > thiol-based redox regulation > thioredoxin reductase activities > ferredoxin-dependent thioredoxin reductase (FTR) complex (2):
- ATR1101G065
- ATR0124G002

Identifier: 10.4.1
Parent bin: Redox homeostasis > thiol-based redox regulation
Child terms with annotated genes: Redox homeostasis > thiol-based redox regulation > thioredoxin reductase activities > NADPH-dependent thioredoxin reductase (2); Redox homeostasis > thiol-based redox regulation > thioredoxin reductase activities > ferredoxin-dependent thioredoxin reductase (FTR) complex (2)
